# Glycerophospholipid metabolism - Saccharopolyspora erythraea
KEGG pathway sen00564
Organism: Saccharopolyspora erythraea (Prokaryotes > Bacteria > Actinomycetota > Saccharopolyspora)
Genes are placed on KEGG's reference pathway by orthology. The organism may not use every step.
Class: Metabolism > Lipid metabolism

Phosphatidylcholine (PC) biosynthesis, PE => PC (module M00091, complete in this genome)
1) Phosphatidylethanolamine => Phosphatidyl-N-methylethanolamine. S-Adenosyl-L-methionine + Phosphatidylethanolamine <=> S-Adenosyl-L-homocysteine + Phosphatidyl-N-methylethanolamine (R02056, EC 2.1.1.17). Catalysed by phosphatidylethanolamine/phosphatidyl-N-methylethanolamine N-methyltransferase: SACE_3432, SACE_6810, SACE_3792.
2) Phosphatidyl-N-methylethanolamine => Phosphatidyl-N-dimethylethanolamine. S-Adenosyl-L-methionine + Phosphatidyl-N-methylethanolamine <=> S-Adenosyl-L-homocysteine + Phosphatidyl-N-dimethylethanolamine (R03424, EC 2.1.1.71). Catalysed by phosphatidylethanolamine/phosphatidyl-N-methylethanolamine N-methyltransferase: SACE_3432, SACE_6810, SACE_3792.
3) Phosphatidyl-N-dimethylethanolamine => Phosphatidylcholine. S-Adenosyl-L-methionine + Phosphatidyl-N-dimethylethanolamine <=> S-Adenosyl-L-homocysteine + Phosphatidylcholine (R01320, EC 2.1.1.71). Catalysed by phosphatidylethanolamine/phosphatidyl-N-methylethanolamine N-methyltransferase: SACE_3432, SACE_6810, SACE_3792.

Phosphatidylethanolamine (PE) biosynthesis, PA => PS => PE (module M00093, complete in this genome)
1) Phosphatidate => CDP-diacylglycerol. CTP + Phosphatidate <=> Diphosphate + CDP-diacylglycerol (R01799, EC 2.7.7.41). Catalysed by phosphatidate cytidylyltransferase: cdsA (SACE_6034).
2) CDP-diacylglycerol => Phosphatidylserine. CDP-diacylglycerol + L-Serine <=> CMP + Phosphatidylserine (R01800, EC 2.7.8.8). Catalysed by CDP-diacylglycerol---serine O-phosphatidyltransferase: pssA (SACE_0520).
3) Phosphatidylserine => Phosphatidylethanolamine. Phosphatidylserine <=> Phosphatidylethanolamine + CO2 (R02055, EC 4.1.1.65). Catalysed by phosphatidylserine decarboxylase: psd (SACE_0521), SACE_0607.

Further reactions
* 1,2-Diacyl-sn-glycerol => Phosphatidate. ATP + 1,2-Diacyl-sn-glycerol <=> ADP + Phosphatidate (R02240, EC 2.7.1.107). Catalysed by diacylglycerol kinase (ATP): SACE_2264.
* Phosphatidylcholine => Choline phosphate + 1,2-Diacyl-sn-glycerol. Phosphatidylcholine + H2O <=> 1,2-Diacyl-sn-glycerol + Choline phosphate (R01312, EC 3.1.4.3). Catalysed by phospholipase C: plcN (SACE_5775).
* sn-Glycero-3-phosphocholine => sn-Glycerol 3-phosphate + Choline. sn-Glycero-3-phosphocholine + H2O <=> Choline + sn-Glycerol 3-phosphate (R01030, EC 3.1.4.46). Catalysed by glycerophosphoryl diester phosphodiesterase: glpQ4 (SACE_2292), glpQ1 (SACE_0126), glpQ (SACE_4968), glpQ (SACE_7169), SACE_6355, SACE_3361.
* sn-Glycerol 3-phosphate <=> Glycerone phosphate. sn-Glycerol 3-phosphate + NAD+ <=> Glycerone phosphate + NADH + H+ (R00842, EC 1.1.1.94). Catalysed by glycerol-3-phosphate dehydrogenase (NAD(P)+): gpdA2 (SACE_6137).
* 1-Acyl-sn-glycerol 3-phosphate => Phosphatidate. Phosphatidate + CoA <=> 1-Acyl-sn-glycerol 3-phosphate + Acyl-CoA (R02241, EC 2.3.1.51). Catalysed by 1-acyl-sn-glycerol-3-phosphate acyltransferase: SACE_1702, plsC (SACE_1791), plsC (SACE_5233).
* 3-(O-Geranylgeranyl)-sn-glycerol 1-phosphate => 2,3-Bis-(O-geranylgeranyl)-sn-glycerol 1-phosphate. Geranylgeranyl diphosphate + 3-(O-Geranylgeranyl)-sn-glycerol 1-phosphate <=> Diphosphate + 2,3-Bis-(O-geranylgeranyl)-sn-glycerol 1-phosphate (R04520, EC 2.5.1.42). Catalysed by geranylgeranylglycerol-phosphate geranylgeranyltransferase: SACE_4647.
* sn-Glycerol 3-phosphate <=> Glycerone phosphate. sn-Glycerol 3-phosphate + NADP+ <=> Glycerone phosphate + NADPH + H+ (R00844, EC 1.1.1.94). Catalysed by glycerol-3-phosphate dehydrogenase (NAD(P)+): gpdA2.
* sn-Glycerol 3-phosphate <=> Glycerone phosphate. sn-Glycerol 3-phosphate + FAD <=> Glycerone phosphate + FADH2 (R00848, EC 1.1.5.3). Catalysed by glycerol-3-phosphate dehydrogenase: glpD (SACE_0658), glpD (SACE_3958), glpD-2 (SACE_6515).
* sn-Glycerol 3-phosphate => CDP-glycerol. CTP + sn-Glycerol 3-phosphate <=> Diphosphate + CDP-glycerol (R00856, EC 2.7.7.39). Catalysed by glycerol-3-phosphate cytidylyltransferase: SACE_3183.
* Phosphatidylethanolamine => Ethanolamine phosphate + 1,2-Diacyl-sn-glycerol. Phosphatidylethanolamine + H2O <=> 1,2-Diacyl-sn-glycerol + Ethanolamine phosphate (R02052, EC 3.1.4.3). Catalysed by phospholipase C: plcN.
* sn-Glycero-3-phosphoethanolamine => Ethanolamine + sn-Glycerol 3-phosphate. sn-Glycero-3-phosphoethanolamine + H2O <=> Ethanolamine + sn-Glycerol 3-phosphate (R01470, EC 3.1.4.46). Catalysed by glycerophosphoryl diester phosphodiesterase: glpQ4, glpQ1, glpQ, SACE_6355, SACE_3361.
* CDP-diacylglycerol => Phosphatidylglycerophosphate. CDP-diacylglycerol + sn-Glycerol 3-phosphate <=> CMP + Phosphatidylglycerophosphate (R01801, EC 2.7.8.5). Catalysed by CDP-diacylglycerol---glycerol-3-phosphate 3-phosphatidyltransferase: SACE_5881.
* Phosphatidylglycerol => 1,2-Diacyl-sn-glycerol + 1,2-Diacyl-sn-glycerol. Phosphatidylglycerol + H2O <=> 1,2-Diacyl-sn-glycerol + sn-Glycerol 3-phosphate (R02027, EC 3.1.4.3). Catalysed by phospholipase C: plcN.
* CDP-diacylglycerol + Phosphatidylglycerol => Cardiolipin. Phosphatidylglycerol + CDP-diacylglycerol <=> Cardiolipin + CMP (R02030, EC 2.7.8.41). Catalysed by cardiolipin synthase (CMP-forming): pgsA (SACE_3847).

Modules complete in this genome
* Phosphatidylcholine (PC) biosynthesis, PE => PC (M00091)
* Phosphatidylethanolamine (PE) biosynthesis, PA => PS => PE (M00093)
